Beta-carotene biosynthesis in Amniculicola lignicola CBS 123094

Class: Carotenoid biosynthesis. Proteins placed by automatic annotation (unreviewed entries).

Member: lycopene beta-cyclase (EC 5.5.1.19); 15-cis-phytoene synthase (EC 2.5.1.32). Genes: P154DRAFT_614921 (A0A6A5X3U7)
  gamma-carotene = all-trans-beta-carotene [RHEA:32239]
  all-trans-lycopene = gamma-carotene [RHEA:32219]
  2 (2E,6E,10E)-geranylgeranyl diphosphate = 15-cis-phytoene + 2 diphosphate [RHEA:34475]
